Pathway: Inositol phosphate metabolism - Syntrophus buswellii
KEGG pathway sbus00562
Organism: Syntrophus buswellii (Prokaryotes > Bacteria > Thermodesulfobacteriota > Syntrophus)
Derived from the reference map by orthology, which does not show that the pathway is active here.
Only part of this genome's gene assignments is listed here.
Class: Metabolism > Carbohydrate metabolism

[Reactions]
- Glycerone phosphate => D-Glyceraldehyde 3-phosphate. D-Glyceraldehyde 3-phosphate <=> Glycerone phosphate (R01015, EC 5.3.1.1). Catalysed by triosephosphate isomerase (TIM): tpiA (ACJ77P_06510).
